MapMan bin: DNA damage response > nucleotide excision repair (NER) > XPF-ERCC1 DNA repair endonuclease complex
Species: Oryza alta
Database: MapMan bin assignment (PLAZA 5.0)
Identifier: 14.6.4
Parent bin: DNA damage response > nucleotide excision repair (NER)
Child terms with annotated genes: DNA damage response > nucleotide excision repair (NER) > XPF-ERCC1 DNA repair endonuclease complex > endonuclease component XPF (2); DNA damage response > nucleotide excision repair (NER) > XPF-ERCC1 DNA repair endonuclease complex > scaffolding component ERCC1 (2)

DNA damage response > nucleotide excision repair (NER) > XPF-ERCC1 DNA repair endonuclease complex > endonuclease component XPF (2):
GWHGAZTO021635, GWHGAZTO052873

DNA damage response > nucleotide excision repair (NER) > XPF-ERCC1 DNA repair endonuclease complex > scaffolding component ERCC1 (2):
- GWHGAZTO061721
- GWHGAZTO009406
